Glycolysis / Gluconeogenesis in Kingella kingae Vir5453
Subsystem of EMBL GEMs Kingella kingae Vir5453, a genome-scale metabolic model of Kingella kingae Vir5453. It holds 14 reactions and 17 genes.
The model file names no subsystems; reactions are grouped by the subsystem or pathway that their identifiers have in BiGG, VMH, KEGG or MetaCyc, so a group may be only a fragment of its pathway.

1. Alcohol dehydrogenase (ethanol, NADP), EC 1.1.1.1, 1.1.1.184, 1.1.1.2
   Ethanol + NADP+ <-> Acetaldehyde + H+ + NADPH  (cytosol)
   Genes: WP_019389978.1

2. Enolase, EC 4.2.1.11
   D-Glycerate 2-phosphate <-> H2O + Phosphoenolpyruvate  (cytosol)
   Genes: WP_038317669.1

3. Pyruvate kinase, EC 2.7.1.40
   ADP + H+ + Phosphoenolpyruvate -> ATP + Pyruvate  (cytosol)
   Genes: pyk [WP_003785614_1] or WP_038316957.1

4. L-lactate dehydrogenase, EC 1.1.1.27
   L-Lactate + NAD+ <-> H+ + NADH + Pyruvate  (cytosol)
   Genes: WP_038316780.1

5. Phosphoenolpyruvate synthase, EC 2.7.9.2
   ATP + H2O + Pyruvate -> AMP + 2 H+ + Phosphoenolpyruvate + Phosphate  (cytosol)
   Genes: WP_038316877.1

6. Hexokinase (D-glucose:ATP), EC 2.7.1.2
   ATP + D-Glucose -> ADP + D-Glucose 6-phosphate + H+  (cytosol)
   Genes: WP_003789579.1

7. Glucose-6-phosphate isomerase, EC 5.3.1.9
   D-Glucose 6-phosphate <-> D-Fructose 6-phosphate  (cytosol)
   Genes: WP_038317486.1

8. Phosphofructokinase (ppi-dependent, EC 2.7.1.90
   D-Fructose 6-phosphate + Diphosphate -> D-Fructose 1,6-bisphosphate + H+ + Phosphate  (cytosol)

9. Fructose-bisphosphate aldolase, EC 4.1.2.13
   D-Fructose 1,6-bisphosphate <-> Dihydroxyacetone phosphate + Glyceraldehyde 3-phosphate  (cytosol)
   Genes: WP_003791119.1

10. Triose-phosphate isomerase, EC 5.3.1.1
   Dihydroxyacetone phosphate <-> Glyceraldehyde 3-phosphate  (cytosol)
   Genes: WP_038317644.1

11. Glyceraldehyde-3-phosphate dehydrogenase, EC 1.2.1.59
   Glyceraldehyde 3-phosphate + NAD+ + Phosphate <-> 3-Phospho-D-glyceroyl phosphate + H+ + NADH  (cytosol)
   Genes: WP_038316768.1

12. Phosphoglycerate kinase, EC 2.7.2.3
   3-Phospho-D-glycerate + ATP <-> 3-Phospho-D-glyceroyl phosphate + ADP  (cytosol)
   Genes: WP_038316903.1

13. Fructose-bisphosphatase, EC 3.1.3.11
   D-Fructose 1,6-bisphosphate + H2O -> D-Fructose 6-phosphate + Phosphate  (cytosol)
   Genes: DQN52_RS06345 [WP_003785948_1] or WP_038304123.1

14. Phosphoglycerate mutase, EC 5.4.2.12
   D-Glycerate 2-phosphate <-> 3-Phospho-D-glycerate  (cytosol)
   Genes: WP_003791735.1 or DQN52_RS02560 [WP_003792120_1] or WP_038305516.1

Genes: WP_019389978.1, WP_038317669.1, WP_003791119.1, DQN52_RS06345, WP_038304123.1, WP_038316768.1, WP_003789579.1, WP_038316780.1, WP_038317486.1, WP_038316903.1, WP_003791735.1, DQN52_RS02560, WP_038305516.1, WP_038316877.1, pyk, WP_038316957.1, WP_038317644.1